AGORA2 Bacillus cereus Rock3 28: Ubiquinone and other terpenoid-quinone biosynthesis
Organism: Bacillus cereus Rock3 28
26 reactions and 12 genes.

- chorismate → 4-hydroxybenzoate + Pyruvate in the cytosol. Chorismate pyruvate lyase (EC 4.1.3.40), no gene assigned. MetaNetX MNXR1161.
- 4-hydroxybenzoate + all-trans-Octaprenyl diphosphate → 3-Octaprenyl-4-hydroxybenzoate + Diphosphate in the cytosol. Hydroxybenzoate octaprenyltransferase (EC 2.5.1.39), no gene assigned. MetaNetX MNXR55621.
- 3-Octaprenyl-4-hydroxybenzoate + H+ → 2-Octaprenylphenol + CO2 in the cytosol. Octaprenyl-hydroxybenzoate decarboxylase (EC 4.1.1.-), no gene assigned. MetaNetX MNXR3978.
- 2-Octaprenylphenol + H+ + NADPH + O2 → 2-Octaprenyl-6-hydroxyphenol + H2O + NADP+ in the cytosol. R04987 (EC 1.14.13.-), encoded by Bacillus_cereus_Rock3_28__.RAST.CDS.5699. MetaNetX MNXR15867.
- 2-Octaprenyl-6-hydroxyphenol + S-Adenosyl-L-methionine → 2-Octaprenyl-6-methoxyphenol + S-Adenosyl-L-homocysteine + H+ in the cytosol. 2-octaprenyl-6-hydroxyphenol methylase (EC 2.1.1.222, 2.1.1.64), no gene assigned. MetaNetX MNXR3953.
- 2-Octaprenyl-6-methoxyphenol + 2 ATP + 3 H2O + NAD+ → 2-Octaprenyl-6-methoxy-1,4-benzoquinol + 2 ADP + 3 H+ + NADH + 2 phosphate in the cytosol. 2-octaprenyl-6-methoxyphenol hydroxylase (anaerobic) (EC 1.14.13.-), no gene assigned.
- 2-Octaprenyl-6-methoxy-1,4-benzoquinol + S-Adenosyl-L-methionine → 2-Octaprenyl-3-methyl-6-methoxy- 1,4-benzoquinol + S-Adenosyl-L-homocysteine + H+ in the cytosol. 2-Octaprenyl-6-methoxy-benzoquinol methylase (EC 2.1.1.201), no gene assigned. MetaNetX MNXR69584.
- 2-Octaprenyl-3-methyl-6-methoxy- 1,4-benzoquinol + 2 ATP + 3 H2O + NAD+ → 2-Octaprenyl-3-methyl-5-hydroxy-6-methoxy-1,4-benzoquinol + 2 ADP + 3 H+ + NADH + 2 phosphate in the cytosol. 2-Octaprenyl-3-methyl-6-methoxy-1,4-benzoquinol hydroxylase (anaerobic) (EC 1.14.13.-), no gene assigned. MetaNetX MNXR69587.
- 2-Octaprenyl-3-methyl-5-hydroxy-6-methoxy-1,4-benzoquinol + S-Adenosyl-L-methionine → S-Adenosyl-L-homocysteine + H+ + Ubiquinol-8 in the cytosol. 3-Dimethylubiquinonol 3-methyltransferase (EC 2.1.1.64), no gene assigned. MetaNetX MNXR1632.
- S-Adenosyl-L-homocysteine + Menaquinol 7 + NADP+ → 2-Demethylmenaquinone 7 + S-Adenosyl-L-methionine + NADPH in the cytosol. S-adenosylmethione,2-demthylmenaquinone methyltransferase (menaquinone 7), no gene assigned. MetaNetX MNXR93929.
- 2-Demethylmenaquinone 7 + CO2 + NADH + Diphosphate → 1,4-Dihydroxy-2-naphthoate + all-trans-Heptaprenyl diphosphate + NAD+ in the cytosol. 1,4-dihydroxy-2-naphthoate polyprenyltransferase (EC 2.5.1.74), no gene assigned. MetaNetX MNXR79883.
- 1,4-Dihydroxy-2-naphthoate + all-trans-Octaprenyl diphosphate → 2-Demethylmenaquinone 8 + CO2 + H+ + Diphosphate in the cytosol. 1,4-dihydroxy-2-naphthoate octaprenyltransferase, no gene assigned.
- 2-Demethylmenaquinone 8 + S-Adenosyl-L-methionine → S-Adenosyl-L-homocysteine + H+ + Menaquinone 8 in the cytosol. S-adenosylmethione:2-demthylmenaquinone methyltransferase (menaquinone 8), encoded by Bacillus_cereus_Rock3_28__.RAST.CDS.3230 or Bacillus_cereus_Rock3_28__.RAST.CDS.3229 or Bacillus_cereus_Rock3_28__.RAST.CDS.581.
- S-Adenosyl-L-methionine + Demethylphylloquinone ⇌ S-Adenosyl-L-homocysteine + H+ + phylloquinone in the cytosol. 2-heptaprenyl-1,4-naphthoquinone methyltransferase (EC 2.1.1.163) (EC 2.1.1.-), encoded by Bacillus_cereus_Rock3_28__.RAST.CDS.3230 or Bacillus_cereus_Rock3_28__.RAST.CDS.3229 or Bacillus_cereus_Rock3_28__.RAST.CDS.581. MetaNetX MNXR74897.
- 1,4-Dihydroxy-2-naphthoate + H+ + all-trans-Octaprenyl diphosphate → 2-Demethylmenaquinol 8 + CO2 + Diphosphate in the cytosol. 1,4-dihydroxy-2-naphthoate octaprenyltransferase (EC 2.5.1.74), no gene assigned. MetaNetX MNXR55224.
- 2-Demethylmenaquinol 8 + S-Adenosyl-L-methionine → S-Adenosyl-L-homocysteine + H+ + Menaquinol 8 in the cytosol. S-adenosylmethione:2-demthylmenaquinole methyltransferase (menaquinone 8) (EC 2.1.1.163), no gene assigned. MetaNetX MNXR710.
- 2-Octaprenylphenol + 2 ATP + 3 H2O + NAD+ → 2-Octaprenyl-6-hydroxyphenol + 2 ADP + 3 H+ + NADH + 2 phosphate in the cytosol. 2-Octaprenylphenol hydroxylase (anaerobic), no gene assigned. MetaNetX MNXR3981.
- 2-Oxoglutarate + H+ + Isochorismate ⇌ 2-Succinyl-6-hydroxy-2,4-cyclohexadiene-1-carboxylate + CO2 + Pyruvate in the cytosol. 2 succinyl 6 hydroxy 2 4 cyclohexadiene 1 carboxylate synthase (EC 4.2.99.20, 2.2.1.9), no gene assigned. MetaNetX MNXR27537.
- 2-Succinyl-6-hydroxy-2,4-cyclohexadiene-1-carboxylate → H2O + o-Succinylbenzoate in the cytosol. O-succinylbenzoate-CoA synthase (EC 4.2.1.-), encoded by Bacillus_cereus_Rock3_28__.RAST.CDS.4795. MetaNetX MNXR4945.
- ATP + CoA + o-Succinylbenzoate → AMP + Diphosphate + O-Succinylbenzoyl-CoA in the cytosol. o-succinylbenzoate-CoA ligase (EC 6.2.1.26), encoded by Bacillus_cereus_Rock3_28__.RAST.CDS.4794. MetaNetX MNXR4944.
- H+ + O-Succinylbenzoyl-CoA → 1,4-Dihydroxy-2-naphthoyl-CoA + H2O in the cytosol. 1,4-dihydroxy-2-naphthoyl-CoA synthase, encoded by Bacillus_cereus_Rock3_28__.RAST.CDS.4792.
- 1,4-Dihydroxy-2-naphthoyl-CoA + H2O → CoA + 1,4-Dihydroxy-2-naphthoate + H+ in the cytosol. 1,4-dihydroxy-2-naphthoyl-CoA hydrolase, no gene assigned.
- O-Succinylbenzoyl-CoA → CoA + 1,4-Dihydroxy-2-naphthoate in the cytosol. naphthoate synthase (EC 4.1.3.36), encoded by Bacillus_cereus_Rock3_28__.RAST.CDS.4792. MetaNetX MNXR3857.
- chorismate ⇌ Isochorismate in the cytosol. isochorismate synthase (EC 5.4.99.6), encoded by Bacillus_cereus_Rock3_28__.RAST.CDS.4789 or (Bacillus_cereus_Rock3_28__.RAST.CDS.6044 or Bacillus_cereus_Rock3_28__.RAST.CDS.2179) or Bacillus_cereus_Rock3_28__.RAST.CDS.4789. MetaNetX MNXR3070.
- 2-Oxoglutarate + H+ + Isochorismate → 2-Succinyl-5-enolpyruvyl-6-hydroxy-3-cyclohexene-1-carboxylate + CO2 in the cytosol. 2-succinyl-5-enolpyruvyl-6-hydroxy-3-cyclohexene-1-carboxylic-acid synthase (EC 2.2.1.9), encoded by Bacillus_cereus_Rock3_28__.RAST.CDS.4790. MetaNetX MNXR57284.
- 2-Succinyl-5-enolpyruvyl-6-hydroxy-3-cyclohexene-1-carboxylate → 2-Succinyl-6-hydroxy-2,4-cyclohexadiene-1-carboxylate + Pyruvate in the cytosol. 2-succinyl-6-hydroxy-2,4-cyclohexadiene-1-carboxylate synthase (EC 4.2.99.20), encoded by Bacillus_cereus_Rock3_28__.RAST.CDS.4791. MetaNetX MNXR57288.

Genes: Bacillus_cereus_Rock3_28__.RAST.CDS.3230, Bacillus_cereus_Rock3_28__.RAST.CDS.3229, Bacillus_cereus_Rock3_28__.RAST.CDS.581, Bacillus_cereus_Rock3_28__.RAST.CDS.4792, Bacillus_cereus_Rock3_28__.RAST.CDS.4789, Bacillus_cereus_Rock3_28__.RAST.CDS.6044, Bacillus_cereus_Rock3_28__.RAST.CDS.2179, Bacillus_cereus_Rock3_28__.RAST.CDS.5699, Bacillus_cereus_Rock3_28__.RAST.CDS.4790, Bacillus_cereus_Rock3_28__.RAST.CDS.4791, Bacillus_cereus_Rock3_28__.RAST.CDS.4794, Bacillus_cereus_Rock3_28__.RAST.CDS.4795